Organism: Rhizocola hellebori. Proteins placed by automatic annotation (unreviewed entries).

Sub-pathway: dinitrogen from nitrate
Step 2 of 4: nitrite reductase (NO-forming) (EC 1.7.2.1). Genes: Rhe02_74960 (A0A8J3VJH3)
  nitric oxide + Fe(III)-[cytochrome c] + H2O = Fe(II)-[cytochrome c] + nitrite + 2 H(+) [RHEA:15233]

Pathway: nitrate reduction (denitrification) (nitrogen metabolism) in Rhizocola hellebori.
